# Nucleotide excision repair - Vreelandella olivaria
KEGG pathway hol03420
Organism: Vreelandella olivaria (Prokaryotes > Bacteria > other Gammaproteobacteria > Vreelandella)
Genes are placed on KEGG's reference pathway by orthology. The organism may not use every step.
Class: Genetic Information Processing > Replication and repair

Nucleotide excision repair (NER) is a mechanism to recognize and repair bulky DNA damage caused by compounds, environmental carcinogens, and exposure to UV-light. In humans hereditary defects in the NER pathway are linked to at least three diseases: xeroderma pigmentosum (XP), Cockayne syndrome (CS), and trichothiodystrophy (TTD). The repair of damaged DNA involves at least 30 polypeptides within two different sub-pathways of NER known as transcription-coupled repair (TCR-NER) and global genome repair (GGR-NER). TCR refers to the expedited repair of lesions located in the actively transcribed strand of genes by RNA polymerase II (RNAP II). In GGR-NER the first step of damage recognition involves XPC-hHR23B complex together with XPE complex (in prokaryotes, uvrAB complex). The following steps of GGR-NER and TCR-NER are similar.

## Genes
  HORIV_38950: hypothetical protein [K03723; EC 5.6.2.4]
  HORIV_37030: hypothetical protein [K03702]
  HORIV_71750: hypothetical protein [K03657; EC 5.6.2.4]
  HORIV_05470: hypothetical protein [K01972; EC 6.5.1.2]
